Pathway: Arginine and proline metabolism - Kazachstania africana
KEGG pathway kaf00330
Organism: Kazachstania africana (Eukaryotes > Fungi > Ascomycetes > Saccharomycetes)
The steps and any description are KEGG's general ones. This genome's genes are matched to them by orthology.
Class: Metabolism > Amino acid metabolism

## Proline metabolism (module M00972, complete in this genome)
1) L-Ornithine <=> L-Glutamate 5-semialdehyde. L-Ornithine + 2-Oxoglutarate <=> L-Glutamate 5-semialdehyde + L-Glutamate (R00667, EC 2.6.1.13). Catalysed by ornithine--oxo-acid transaminase: KAFR0E04130 (KAFR_0E04130).
2) L-Glutamate 5-semialdehyde <=> (S)-1-Pyrroline-5-carboxylate. L-Glutamate 5-semialdehyde <=> (S)-1-Pyrroline-5-carboxylate + H2O (R03314). Non-enzymatic.
3) (S)-1-Pyrroline-5-carboxylate <=> L-Proline. L-Proline + NAD+ <=> (S)-1-Pyrroline-5-carboxylate + NADH + H+ (R01248, EC 1.5.1.2). Catalysed by pyrroline-5-carboxylate reductase: KAFR0B00540 (KAFR_0B00540). Alternatively: L-Proline + NADP+ <=> (S)-1-Pyrroline-5-carboxylate + NADPH + H+ (R01251, EC 1.5.1.2). Catalysed by pyrroline-5-carboxylate reductase: KAFR0B00540.
4) L-Proline => (S)-1-Pyrroline-5-carboxylate. L-Proline + Quinone <=> (S)-1-Pyrroline-5-carboxylate + Hydroquinone (R01253, EC 1.5.5.2). Catalysed by proline dehydrogenase: KAFR0H02160 (KAFR_0H02160).

## Proline biosynthesis, glutamate => proline (module M00015, complete in this genome)
1) L-Glutamate => L-Glutamyl 5-phosphate. ATP + L-Glutamate <=> ADP + L-Glutamyl 5-phosphate (R00239, EC 2.7.2.11). Catalysed by glutamate 5-kinase: KAFR0D04530 (KAFR_0D04530), KAFR0E01330 (KAFR_0E01330).
2) L-Glutamyl 5-phosphate => L-Glutamate 5-semialdehyde. L-Glutamate 5-semialdehyde + Orthophosphate + NADP+ <=> L-Glutamyl 5-phosphate + NADPH + H+ (R03313, EC 1.2.1.41). Catalysed by glutamate-5-semialdehyde dehydrogenase: KAFR0D01160 (KAFR_0D01160).
3) L-Glutamate 5-semialdehyde <=> (S)-1-Pyrroline-5-carboxylate. L-Glutamate 5-semialdehyde <=> (S)-1-Pyrroline-5-carboxylate + H2O (R03314). Non-enzymatic.
4) (S)-1-Pyrroline-5-carboxylate <=> L-Proline. Reaction R01251 (KAFR0B00540), as in step 3 of module M00972.

## Polyamine biosynthesis, arginine => ornithine => putrescine (module M00134, complete in this genome)
1) L-Arginine => L-Ornithine. L-Arginine + H2O <=> L-Ornithine + Urea (R00551, EC 3.5.3.1). Catalysed by arginase: KAFR0E00640 (KAFR_0E00640).
2) L-Ornithine => Putrescine. L-Ornithine <=> Putrescine + CO2 (R00670, EC 4.1.1.17). Catalysed by ornithine decarboxylase: KAFR0G03370 (KAFR_0G03370).

## Polyamine biosynthesis, arginine => agmatine => putrescine => spermidine (module M00133, partly present)
1) L-Arginine => Agmatine. Reaction R00566. No gene is listed for this step.
2) Agmatine => Putrescine. Reaction R01157. No gene is listed for this step.
3) New starting compound: S-Adenosyl-L-methionine => S-Adenosylmethioninamine. S-Adenosyl-L-methionine + H+ <=> S-Adenosylmethioninamine + CO2 (R00178, EC 4.1.1.50). Catalysed by S-adenosylmethionine decarboxylase: KAFR0B03630 (KAFR_0B03630).
4) S-Adenosylmethioninamine + Putrescine => Spermidine. S-Adenosylmethioninamine + Putrescine <=> 5'-Methylthioadenosine + Spermidine (R01920, EC 2.5.1.16). Catalysed by spermidine synthase: KAFR0D02680 (KAFR_0D02680).

## Further reactions
- N4-Acetylaminobutanal => 4-Acetamidobutanoate. N4-Acetylaminobutanal + NAD+ + H2O <=> 4-Acetamidobutanoate + NADH + H+ (R05050, EC 1.2.1.3). Catalysed by aldehyde dehydrogenase (NAD+): KAFR0A00560 (KAFR_0A00560), KAFR0A01210 (KAFR_0A01210), KAFR0B04820 (KAFR_0B04820), KAFR0C04880 (KAFR_0C04880), KAFR0L01040 (KAFR_0L01040).
- L-Glutamate 5-semialdehyde => L-Glutamate. L-Glutamate 5-semialdehyde + NADP+ + H2O <=> L-Glutamate + NADPH + H+ (R13148, EC 1.2.1.88). Catalysed by 1-pyrroline-5-carboxylate dehydrogenase: KAFR0J00360 (KAFR_0J00360).
- 4-Aminobutyraldehyde => 4-Aminobutanoate. 4-Aminobutyraldehyde + NADP+ + H2O <=> 4-Aminobutanoate + NADPH + H+ (R01986, EC 1.2.1.3). Catalysed by aldehyde dehydrogenase (NAD+): KAFR0A00560, KAFR0A01210, KAFR0B04820, KAFR0C04880, KAFR0L01040.
- 4-Aminobutyraldehyde => 4-Aminobutanoate. 4-Aminobutyraldehyde + NAD+ + H2O <=> 4-Aminobutanoate + NADH + H+ (R02549, EC 1.2.1.3). Catalysed by aldehyde dehydrogenase (NAD+): KAFR0A00560, KAFR0A01210, KAFR0B04820, KAFR0C04880, KAFR0L01040.
- S-Adenosylmethioninamine + Spermidine => Spermine. S-Adenosylmethioninamine + Spermidine <=> 5'-Methylthioadenosine + Spermine (R02869, EC 2.5.1.22). Catalysed by spermine synthase: KAFR0H02120 (KAFR_0H02120).
- Spermine => Spermidine. Spermine + Oxygen + H2O <=> Spermidine + 3-Aminopropanal + Hydrogen peroxide (R09076, EC 1.5.3.17). Catalysed by polyamine oxidase: KAFR0A02140 (KAFR_0A02140).
- Spermidine => Putrescine. Spermidine + Oxygen + H2O <=> Putrescine + 3-Aminopropanal + Hydrogen peroxide (R09077, EC 1.5.3.17). Catalysed by polyamine oxidase: KAFR0A02140.
- Creatinine => N-Methylhydantoin. Creatinine + H2O <=> N-Methylhydantoin + Ammonia (R02922, EC 3.5.4.21). Catalysed by cytosine/creatinine deaminase: KAFR0H00970 (KAFR_0H00970).
- L-Glutamate 5-semialdehyde => L-Glutamate. L-Glutamate 5-semialdehyde + NAD+ + H2O <=> L-Glutamate + NADH + H+ (R00245, EC 1.2.1.88). Catalysed by 1-pyrroline-5-carboxylate dehydrogenase: KAFR0J00360.
- L-Glutamate 5-semialdehyde => N-Acetyl-L-glutamate 5-semialdehyde. Acetyl-CoA + L-Glutamate 5-semialdehyde <=> CoA + N-Acetyl-L-glutamate 5-semialdehyde (R12085, EC 2.3.1.271). Catalysed by L-glutamate-5-semialdehyde N-acetyltransferase: KAFR0A03800 (KAFR_0A03800).
- (S)-1-Pyrroline-5-carboxylate => L-Glutamate. (S)-1-Pyrroline-5-carboxylate + NAD+ + 2 H2O <=> L-Glutamate + NADH + H+ (R00707, EC 1.2.1.88). Catalysed by 1-pyrroline-5-carboxylate dehydrogenase: KAFR0J00360.
- L-1-Pyrroline-3-hydroxy-5-carboxylate => Hydroxyproline. Hydroxyproline + NAD+ <=> L-1-Pyrroline-3-hydroxy-5-carboxylate + NADH + H+ (R03291, EC 1.5.1.2). Catalysed by pyrroline-5-carboxylate reductase: KAFR0B00540.
- L-1-Pyrroline-3-hydroxy-5-carboxylate => Hydroxyproline. Hydroxyproline + NADP+ <=> L-1-Pyrroline-3-hydroxy-5-carboxylate + NADPH + H+ (R03293, EC 1.5.1.2). Catalysed by pyrroline-5-carboxylate reductase: KAFR0B00540.
- L-4-Hydroxyglutamate semialdehyde => L-erythro-4-Hydroxyglutamate. L-erythro-4-Hydroxyglutamate + NADH + H+ <=> L-4-Hydroxyglutamate semialdehyde + NAD+ + H2O (R05051, EC 1.2.1.88). Catalysed by 1-pyrroline-5-carboxylate dehydrogenase: KAFR0J00360.
- L-erythro-4-Hydroxyglutamate => (4R)-4-Hydroxy-2-oxoglutarate. L-erythro-4-Hydroxyglutamate + 2-Oxoglutarate <=> (4R)-4-Hydroxy-2-oxoglutarate + L-Glutamate (R05052, EC 2.6.1.1). Catalysed by aspartate aminotransferase, cytoplasmic: KAFR0D02850 (KAFR_0D02850); aspartate aminotransferase, mitochondrial: KAFR0A00760 (KAFR_0A00760), KAFR0D03160 (KAFR_0D03160).
- L-1-Pyrroline-3-hydroxy-5-carboxylate => L-erythro-4-Hydroxyglutamate. L-1-Pyrroline-3-hydroxy-5-carboxylate + NAD+ + 2 H2O <=> L-erythro-4-Hydroxyglutamate + NADH + H+ (R04444, EC 1.2.1.88). Catalysed by 1-pyrroline-5-carboxylate dehydrogenase: KAFR0J00360.
- L-1-Pyrroline-3-hydroxy-5-carboxylate => L-erythro-4-Hydroxyglutamate. L-1-Pyrroline-3-hydroxy-5-carboxylate + NADP+ + 2 H2O <=> L-erythro-4-Hydroxyglutamate + NADPH + H+ (R04445, EC 1.2.1.88). Catalysed by 1-pyrroline-5-carboxylate dehydrogenase: KAFR0J00360.

## Modules complete in this genome
- Polyamine biosynthesis, arginine => ornithine => putrescine (M00134)
- Proline biosynthesis, glutamate => proline (M00015)
- Proline degradation, proline => glutamate (M00970)
- Proline metabolism (M00972)
